Dimethylallyl diphosphate biosynthesis in Thermosulfuriphilus ammonigenes

Class: Isoprenoid biosynthesis. Proteins placed by automatic annotation (unreviewed entries).

Sub-pathway: dimethylallyl diphosphate from (2E)-4-hydroxy-3-methylbutenyl diphosphate
Step 1 of 1: 4-hydroxy-3-methylbut-2-enyl diphosphate reductase (EC 1.17.7.4). Genes: ispH (G4V39_05260, A0A6G7PWC2)
  isopentenyl diphosphate + 2 oxidized [2Fe-2S]-[ferredoxin] + H2O = (2E)-4-hydroxy-3-methylbut-2-enyl diphosphate + 2 reduced [2Fe-2S]-[ferredoxin] + 2 H(+) [RHEA:24488]
  dimethylallyl diphosphate + 2 oxidized [2Fe-2S]-[ferredoxin] + H2O = (2E)-4-hydroxy-3-methylbut-2-enyl diphosphate + 2 reduced [2Fe-2S]-[ferredoxin] + 2 H(+) [RHEA:24825]
